A KEGG organism pathway
Organism: Iodobacter fluviatilis (Prokaryotes > Bacteria > Betaproteobacteria > Iodobacter)
Genes are placed on KEGG's reference pathway by orthology. The organism may not use every step.
Only part of this genome's gene assignments is listed here.

[Reactions]
5-Carboxyamino-1-(5-phospho-D-ribosyl)imidazole <=> 1-(5-Phospho-D-ribosyl)-5-amino-4-imidazolecarboxylate (R07405, EC 5.4.99.18). Catalysed by 5-(carboxyamino)imidazole ribonucleotide mutase: purE (C1H71_07740).
1-(5'-Phosphoribosyl)-5-amino-4-imidazolecarboxamide => 1-(5'-Phosphoribosyl)-5-formamido-4-imidazolecarboxamide. 10-Formyltetrahydrofolate + 1-(5'-Phosphoribosyl)-5-amino-4-imidazolecarboxamide <=> Tetrahydrofolate + 1-(5'-Phosphoribosyl)-5-formamido-4-imidazolecarboxamide (R04560, EC 2.1.2.3). Catalysed by phosphoribosylaminoimidazolecarboxamide formyltransferase / IMP cyclohydrolase: purH (C1H71_06890).
1-(5'-Phosphoribosyl)-5-formamido-4-imidazolecarboxamide <=> IMP. IMP + H2O <=> 1-(5'-Phosphoribosyl)-5-formamido-4-imidazolecarboxamide (R01127, EC 3.5.4.10). Catalysed by phosphoribosylaminoimidazolecarboxamide formyltransferase / IMP cyclohydrolase: purH.
IMP => Inosine. IMP + H2O <=> Inosine + Orthophosphate (R01126, EC 3.1.3.5). Catalysed by 5'-nucleotidase: C1H71_06235.
AMP => Adenosine. AMP + H2O <=> Adenosine + Orthophosphate (R00183, EC 3.1.3.5). Catalysed by 5'-nucleotidase: C1H71_06235.
5-Hydroxyisourate => 5-Hydroxy-2-oxo-4-ureido-2,5-dihydro-1H-imidazole-5-carboxylate. 5-Hydroxyisourate + H2O <=> 5-Hydroxy-2-oxo-4-ureido-2,5-dihydro-1H-imidazole-5-carboxylate (R06601, EC 3.5.2.17). Catalysed by 5-hydroxyisourate hydrolase: uraH (C1H71_09570).
IMP => N6-(1,2-Dicarboxyethyl)-AMP. GTP + IMP + L-Aspartate <=> GDP + Orthophosphate + N6-(1,2-Dicarboxyethyl)-AMP (R01135, EC 6.3.4.4). Catalysed by adenylosuccinate synthase: C1H71_00460.
GMP => Guanosine. GMP + H2O <=> Guanosine + Orthophosphate (R01227, EC 3.1.3.5). Catalysed by 5'-nucleotidase: C1H71_06235.
1-(5'-Phosphoribosyl)-5-amino-4-imidazolecarboxamide <=> 5-Amino-4-imidazolecarboxyamide. 1-(5'-Phosphoribosyl)-5-amino-4-imidazolecarboxamide + Diphosphate <=> 5-Amino-4-imidazolecarboxyamide + 5-Phospho-alpha-D-ribose 1-diphosphate (R04378, EC 2.4.2.7). Catalysed by adenine phosphoribosyltransferase: C1H71_17210.
dAMP <=> Deoxyadenosine. dAMP + H2O <=> Deoxyadenosine + Orthophosphate (R02088, EC 3.1.3.5). Catalysed by 5'-nucleotidase: C1H71_06235.
AMP <=> Adenine. AMP + Diphosphate <=> Adenine + 5-Phospho-alpha-D-ribose 1-diphosphate (R00190, EC 2.4.2.7). Catalysed by adenine phosphoribosyltransferase: C1H71_17210.
Adenosine <=> AMP. ATP + Adenosine <=> ADP + AMP (R00185, EC 2.7.1.20). Catalysed by adenosine kinase: C1H71_07625.
Xanthosine 5'-phosphate => Xanthosine. Xanthosine 5'-phosphate + H2O <=> Xanthosine + Orthophosphate (R02719, EC 3.1.3.5). Catalysed by 5'-nucleotidase: C1H71_06235.
Carbamoyl phosphate => HCO3- + Ammonia. ATP + Ammonia + HCO3- <=> ADP + Carbamoyl phosphate + H2O (R00150, EC 2.7.2.2). Catalysed by carbamate kinase: arcC (C1H71_10045).
ATP => 3',5'-Cyclic AMP. ATP <=> 3',5'-Cyclic AMP + Diphosphate (R00089, EC 4.6.1.1). Catalysed by adenylate cyclase: C1H71_03955, C1H71_05780.
ATP => dATP. ATP + Formate <=> dATP + CO2 + H2O (R11634, EC 1.1.98.6). Catalysed by ribonucleoside-triphosphate reductase (formate): C1H71_08685.
dGTP => dGMP. dGTP + H2O <=> dGMP + Diphosphate (R01855, EC 3.6.1.-). Catalysed by XTP/dITP diphosphohydrolase: rdgB (C1H71_13365).
dGMP <=> Deoxyguanosine. dGMP + H2O <=> Deoxyguanosine + Orthophosphate (R01968, EC 3.1.3.5). Catalysed by 5'-nucleotidase: C1H71_06235.
GTP => Guanosine 3'-diphosphate 5'-triphosphate. ATP + GTP <=> AMP + Guanosine 3'-diphosphate 5'-triphosphate (R00429, EC 2.7.6.5). Catalysed by GTP diphosphokinase / guanosine-3',5'-bis(diphosphate) 3'-diphosphatase: C1H71_13120.
Guanosine 3'-diphosphate 5'-triphosphate <=> Guanosine 3',5'-bis(diphosphate). Guanosine 3'-diphosphate 5'-triphosphate + H2O <=> Guanosine 3',5'-bis(diphosphate) + Orthophosphate (R03409, EC 3.6.1.11, 3.6.1.40). Catalysed by exopolyphosphatase / guanosine-5'-triphosphate,3'-diphosphate pyrophosphatase: ppx (C1H71_13245).
Guanosine 3',5'-bis(diphosphate) <=> GDP. Guanosine 3',5'-bis(diphosphate) + H2O <=> GDP + Diphosphate (R00336, EC 3.1.7.2). Catalysed by GTP diphosphokinase / guanosine-3',5'-bis(diphosphate) 3'-diphosphatase: C1H71_13120.
GTP => 3',5'-Cyclic GMP. GTP <=> 3',5'-Cyclic GMP + Diphosphate (R00434, EC 4.6.1.1). Catalysed by adenylate cyclase: C1H71_03955, C1H71_05780.
GTP => dGTP. GTP + Formate <=> dGTP + CO2 + H2O (R11633, EC 1.1.98.6). Catalysed by ribonucleoside-triphosphate reductase (formate): C1H71_08685.
ITP => IMP. ITP + H2O <=> IMP + Diphosphate (R00720, EC 3.6.1.66). Catalysed by XTP/dITP diphosphohydrolase: rdgB.
XTP => Xanthosine 5'-phosphate. XTP + H2O <=> Xanthosine 5'-phosphate + Diphosphate (R02720, EC 3.6.1.66). Catalysed by XTP/dITP diphosphohydrolase: rdgB.
dITP => 2'-Deoxyinosine 5'-phosphate. dITP + H2O <=> 2'-Deoxyinosine 5'-phosphate + Diphosphate (R03531, EC 3.6.1.66). Catalysed by XTP/dITP diphosphohydrolase: rdgB.

The pathway described above: Purine metabolism - Iodobacter fluviatilis
KEGG pathway ifl00230
Class: Metabolism > Nucleotide metabolism

[Modules complete in this genome]
De novo purine biosynthesis, PRPP + glutamine => IMP (M00048)
Adenine ribonucleotide biosynthesis, IMP => ADP,ATP (M00049)
